# Photosynthesis > photophosphorylation > photosystem I > assembly and maintenance > assembly factor (YCF3)

Organism: Sequoiadendron giganteum
Source: MapMan bin assignment (PLAZA 5.0)

Genes assigned to this bin (1):
- SEGI_24497

Identifier: 1.1.4.3.3
Parent bin: Photosynthesis > photophosphorylation > photosystem I > assembly and maintenance
